MapMan bin: Photosynthesis > photorespiration > hydroxypyruvate reductase activities
Species: Sorghum bicolor
Database: MapMan bin assignment (PLAZA 5.0)
Identifier: 1.3.6
Parent bin: Photosynthesis > photorespiration
Child terms with annotated genes: Photosynthesis > photorespiration > hydroxypyruvate reductase activities > peroxisomal hydroxypyruvate reductase (HPR1) (1); Photosynthesis > photorespiration > hydroxypyruvate reductase activities > non-peroxisomal hydroxypyruvate reductase (HPR) (8)

Photosynthesis > photorespiration > hydroxypyruvate reductase activities > peroxisomal hydroxypyruvate reductase (HPR1) (1):
LOC110434935

Photosynthesis > photorespiration > hydroxypyruvate reductase activities > non-peroxisomal hydroxypyruvate reductase (HPR) (8):
LOC8079923 LOC8057341 LOC110436632 LOC8080246 LOC8077572 LOC8080292 LOC8057338 LOC8057339
